Carbohydrate-active enzymes of one genome, by CAZy family (locus or protein name [GenBank protein]).
Glycoside Hydrolases (GH) in 41 proteins; GlycosylTransferases (GT) in 71 proteins; Carbohydrate Esterases (CE) in 7 proteins; Carbohydrate-Binding Modules (CBM) in 4 proteins

GH2 (1): QAZ47_30495 [WFP62721.1]
GH3 (1): QAZ47_18165 (NagZ) [WFP60442.1]
GH4 (2): QAZ47_28665 [WFP62378.1]; QAZ47_28640 [WFP62373.1]
GH5 (2): QAZ47_07910 [WFP64429.1]; QAZ47_12370 [WFP65269.1]
GH13 (2): QAZ47_27770 [WFP66177.1]; QAZ47_01880 [WFP63357.1]
GH15 (1): QAZ47_05060 [WFP63953.1]
GH16 (2): QAZ47_01260 [WFP63242.1]; QAZ47_24770 [WFP61663.1]
GH23 (6): QAZ47_08285 [WFP64502.1]; QAZ47_07270 [WFP64316.1]; QAZ47_14385 [WFP65642.1]; QAZ47_13450 [WFP65471.1]; QAZ47_26760 [WFP62032.1]; QAZ47_16400 [WFP60109.1]
GH25 (4): QAZ47_28630 [WFP66188.1]; QAZ47_19705 [WFP60733.1]; QAZ47_26745 [WFP62029.1]; QAZ47_16355 [WFP60100.1]
GH26 (1): QAZ47_26110 [WFP66155.1]
GH63 (1): QAZ47_29325 [WFP62500.1]
GH102 (1): QAZ47_04040 [WFP63762.1]
GH103 (4): QAZ47_00300 [WFP63061.1]; QAZ47_04470 [WFP63841.1]; QAZ47_11640 [WFP65128.1]; QAZ47_16350 [WFP60099.1]
GH108 (1): QAZ47_23770 [WFP61478.1]
GH127 (1): QAZ47_23060 [WFP61348.1]
GH140 (1): QAZ47_29960 [WFP62620.1]
GH172 (1): QAZ47_03060 [WFP63579.1]
GH176 (2): QAZ47_01010 [WFP63193.1]; QAZ47_15745 [WFP65888.1]
GH183 (1): QAZ47_27225 [WFP62117.1]
GHnc (2): QAZ47_11935 [WFP65185.1]; QAZ47_16115 [WFP60056.1]
GT1 (3): QAZ47_31235 [WFP62854.1]; QAZ47_31245 [WFP62856.1]; QAZ47_25475 [WFP61796.1]
GT2 (21): QAZ47_12160 [WFP65229.1]; QAZ47_30735 [WFP62765.1]; QAZ47_09225 [WFP64678.1]; QAZ47_12165 [WFP65230.1]; QAZ47_01210 [WFP65923.1]; QAZ47_03525 [WFP63666.1]; QAZ47_01270 [WFP63244.1]; QAZ47_05890 (NodC) [WFP64104.1]; QAZ47_01205 [WFP63232.1]; QAZ47_17010 [WFP66068.1]; QAZ47_01200 [WFP63231.1]; QAZ47_12170 [WFP65231.1]; QAZ47_26090 [WFP61909.1]; QAZ47_22175 [WFP61189.1]; QAZ47_27870 (fragment) [WFP62231.1]; QAZ47_26105 [WFP61912.1]; QAZ47_18705 [WFP60545.1]; QAZ47_29980 [WFP62624.1]; QAZ47_18700 [WFP60544.1]; QAZ47_25205 [WFP61743.1]; QAZ47_25210 [WFP61744.1]
GT2+CEnc (1): QAZ47_31130 [WFP62835.1]
GT2+GT25 (1): QAZ47_15610 [WFP65863.1]
GT4 (15): QAZ47_31205 [WFP62849.1]; QAZ47_31240 [WFP62855.1]; QAZ47_01240 [WFP63238.1]; QAZ47_15740 [WFP65887.1]; QAZ47_13115 [WFP65406.1]; QAZ47_04445 [WFP63837.1]; QAZ47_30005 [WFP66203.1]; QAZ47_12385 [WFP65272.1]; QAZ47_29995 [WFP62627.1]; QAZ47_29990 [WFP62626.1]; QAZ47_27500 [WFP62164.1]; QAZ47_22060 [WFP61168.1]; QAZ47_27595 [WFP62181.1]; QAZ47_30000 [WFP62628.1]; QAZ47_27895 [WFP62236.1]
GT5 (1): QAZ47_27785 (GlgA) [WFP62217.1]
GT8 (1): QAZ47_25635 [WFP61824.1]
GT9 (3): QAZ47_13345 (WaaF) [WFP65450.1]; QAZ47_13340 (WaaC) [WFP65449.1]; QAZ47_27955 [WFP62248.1]
GT19 (1): QAZ47_20500 (LpxB) [WFP60877.1]
GT20 (1): QAZ47_15750 [WFP65889.1]
GT21 (1): QAZ47_31785 [WFP62952.1]
GT25 (1): QAZ47_24965 (fragment) [WFP61700.1]
GT26 (2): QAZ47_12405 [WFP65276.1]; QAZ47_30725 [WFP62763.1]
GT28 (1): QAZ47_16470 (MurG) [WFP60121.1]
GT30 (1): QAZ47_22890 (WaaA) [WFP61320.1]
GT35 (1): QAZ47_27800 [WFP62220.1]
GT51 (6): QAZ47_23095 (fragment) [WFP66124.1]; QAZ47_10340 [WFP64881.1]; QAZ47_08350 [WFP66000.1]; QAZ47_16075 (PbpC) [WFP60048.1]; QAZ47_21770 [WFP61111.1]; QAZ47_27040 [WFP62084.1]
GT84+GH189+GH94 (1): QAZ47_22670 [WFP61281.1]
GT119 (1): QAZ47_16465 (FtsW) [WFP60120.1]
GT121 (1): QAZ47_27855 [WFP62229.1]
GTnc (6): QAZ47_01395 (fragment) [WFP63266.1]; QAZ47_27880 [WFP62233.1]; QAZ47_29975 [WFP62623.1]; QAZ47_28800 [WFP62401.1]; QAZ47_30010 [WFP62629.1]; QAZ47_24960 (fragment) [WFP61699.1]
CE2 (1): QAZ47_09130 [WFP64659.1]
CE4 (2): QAZ47_05885 (NodB) [WFP64103.1]; QAZ47_01775 (PuuE) [WFP63337.1]
CE7 (1): QAZ47_14250 [WFP65616.1]
CE9 (1): QAZ47_02045 (NagA) [WFP63389.1]
CE11 (1): QAZ47_16505 (LpxC) [WFP60128.1]
CBM48+GH13 (2): QAZ47_27795 (GlgB) [WFP62219.1]; QAZ47_27775 (GlgX) [WFP62215.1]
CBM50 (1): QAZ47_26445 [WFP61974.1]
CBM50+CBM50 (1): QAZ47_18210 [WFP60450.1]

The entry described above is Mesorhizobium sp. WSM4904.